Protoheme biosynthesis in Chromobacterium alticapitis

Class: Porphyrin-containing compound metabolism. Proteins placed by automatic annotation (unreviewed entries).

Sub-pathway: protoheme from protoporphyrin-IX
Step 1 of 1: protoporphyrin ferrochelatase (EC 4.98.1.1); coproporphyrin ferrochelatase (EC 4.99.1.9). Genes: hemH (C2I19_18945, A0A2S5DBG7)
  heme b + 2 H(+) = protoporphyrin IX + Fe(2+) [RHEA:22584]
  Fe-coproporphyrin III + 2 H(+) = coproporphyrin III + Fe(2+) [RHEA:49572]

Not placed at a step:
Other members. Genes: C2I19_04230 (A0A2S5DJ02)
